Tyrosine metabolism - Planococcus versutus
KEGG pathway pll00350
Organism: Planococcus versutus (Prokaryotes > Bacteria > Bacilli > Planococcus)
Derived from the reference map by orthology, which does not show that the pathway is active here.
Class: Metabolism > Amino acid metabolism

Reactions
L-Tyrosine <=> 3-(4-Hydroxyphenyl)pyruvate. L-Tyrosine + 2-Oxoglutarate <=> 3-(4-Hydroxyphenyl)pyruvate + L-Glutamate (R00734, EC 2.6.1.1, 2.6.1.9). Catalysed by aspartate aminotransferase: I858_014100; histidinol-phosphate aminotransferase: I858_006395.
Tyramine => 4-Hydroxyphenylacetaldehyde. Tyramine + H2O + Oxygen <=> 4-Hydroxyphenylacetaldehyde + Ammonia + Hydrogen peroxide (R02382, EC 1.4.3.4). Catalysed by monoamine oxidase: I858_001785.
Succinate semialdehyde => Succinate. Succinate semialdehyde + NAD+ + H2O <=> Succinate + NADH + H+ (R00713, EC 1.2.1.16). Catalysed by succinate-semialdehyde dehydrogenase / glutarate-semialdehyde dehydrogenase: gabD (I858_011970).
Succinate semialdehyde => Succinate. Succinate semialdehyde + NADP+ + H2O <=> Succinate + NADPH + H+ (R00714, EC 1.2.1.16, 1.2.1.79). Catalysed by succinate-semialdehyde dehydrogenase / glutarate-semialdehyde dehydrogenase: gabD.
Dopamine => 3,4-Dihydroxyphenylacetaldehyde. Dopamine + H2O + Oxygen <=> 3,4-Dihydroxyphenylacetaldehyde + Ammonia + Hydrogen peroxide (R04300, EC 1.4.3.4). Catalysed by monoamine oxidase: I858_001785.
3-Methoxytyramine => 3-Methoxy-4-hydroxyphenylacetaldehyde. 3-Methoxytyramine + H2O + Oxygen <=> 3-Methoxy-4-hydroxyphenylacetaldehyde + Hydrogen peroxide + Ammonia (R04890, EC 1.4.3.4). Catalysed by monoamine oxidase: I858_001785.
L-Noradrenaline => 3,4-Dihydroxymandelaldehyde. L-Noradrenaline + H2O + Oxygen <=> 3,4-Dihydroxymandelaldehyde + Ammonia + Hydrogen peroxide (R02532, EC 1.4.3.4). Catalysed by monoamine oxidase: I858_001785.
L-Normetanephrine => 3-Methoxy-4-hydroxyphenylglycolaldehyde. L-Normetanephrine + H2O + Oxygen <=> 3-Methoxy-4-hydroxyphenylglycolaldehyde + Ammonia + Hydrogen peroxide (R04893, EC 1.4.3.4). Catalysed by monoamine oxidase: I858_001785.
L-Adrenaline => 3,4-Dihydroxymandelaldehyde. L-Adrenaline + H2O + Oxygen <=> 3,4-Dihydroxymandelaldehyde + Methylamine + Hydrogen peroxide (R02919, EC 1.4.3.4). Catalysed by monoamine oxidase: I858_001785.
L-Metanephrine => 3-Methoxy-4-hydroxyphenylglycolaldehyde. L-Metanephrine + H2O + Oxygen <=> 3-Methoxy-4-hydroxyphenylglycolaldehyde + Hydrogen peroxide + Methylamine (R04894, EC 1.4.3.4). Catalysed by monoamine oxidase: I858_001785.
3,4-Dihydroxyphenylethyleneglycol <=> 3,4-Dihydroxymandelaldehyde. 3,4-Dihydroxyphenylethyleneglycol + NAD+ <=> 3,4-Dihydroxymandelaldehyde + NADH + H+ (R04880, EC 1.1.1.1). Catalysed by S-(hydroxymethyl)glutathione dehydrogenase / alcohol dehydrogenase: I858_014340, I858_010275.
